Polypeptide chain elongation in Rhododendron simsii

Class: Protein biosynthesis. Proteins placed by automatic annotation (unreviewed entries).

Other members. Genes: RHSIM_Rhsim07G0103700 (A0A834GTB8), RHSIM_Rhsim02G0217200 (A0A834LYA7)
